(S)-allantoin degradation in Mesorhizobium amorphae CCNWGS0123

Class: Nitrogen metabolism. Proteins placed by automatic annotation (unreviewed entries).

Member: ureidoglycolate lyase (EC 4.3.2.3). Genes: allA (MEA186_14172, G6YA62)
  (S)-ureidoglycolate = urea + glyoxylate [RHEA:11304]
